A KEGG organism pathway
Organism: Jeotgalibaca ciconiae (Prokaryotes > Bacteria > Bacilli > Jeotgalibaca)
Projected from a reference pathway through KEGG orthologs, so not all of it need apply to this organism.

Reaction sequence 1
(1) D-Glucuronate <=> D-Fructuronate (R01482, EC 5.3.1.12). Catalysed by glucuronate isomerase: EJN90_03920, EJN90_07435.
(2) D-Fructuronate <=> D-Mannonate. D-Mannonate + NAD+ <=> D-Fructuronate + NADH + H+ (R02454, EC 1.1.1.57). Catalysed by fructuronate reductase: EJN90_02365.
(3) D-Mannonate <=> 2-Dehydro-3-deoxy-D-gluconate. D-Mannonate <=> 2-Dehydro-3-deoxy-D-gluconate + H2O (R05606, EC 4.2.1.8). Catalysed by mannonate dehydratase: uxuA (EJN90_02360), uxuA (EJN90_03915).
(4) 2-Dehydro-3-deoxy-D-gluconate <=> 2-Dehydro-3-deoxy-6-phospho-D-gluconate. ATP + 2-Dehydro-3-deoxy-D-gluconate <=> ADP + 2-Dehydro-3-deoxy-6-phospho-D-gluconate (R01541, EC 2.7.1.45). Catalysed by 2-dehydro-3-deoxygluconokinase: EJN90_04175.
(5) 2-Dehydro-3-deoxy-6-phospho-D-gluconate <=> Pyruvate + D-Glyceraldehyde 3-phosphate. 2-Dehydro-3-deoxy-6-phospho-D-gluconate <=> D-Glyceraldehyde 3-phosphate + Pyruvate (R05605, EC 4.1.2.14). Catalysed by 2-dehydro-3-deoxyphosphogluconate aldolase / (4S)-4-hydroxy-2-oxoglutarate aldolase: eda (EJN90_03925).

Further reactions
  UDP-glucose <=> UDP-glucuronate. UDP-glucose + H2O + 2 NAD+ <=> UDP-glucuronate + 2 NADH + 2 H+ (R00286, EC 1.1.1.22). Catalysed by UDPglucose 6-dehydrogenase: EJN90_09930.
  D-Xylulose <=> D-Xylulose 5-phosphate. ATP + D-Xylulose <=> ADP + D-Xylulose 5-phosphate (R01639, EC 2.7.1.17). Catalysed by xylulokinase: xylB (EJN90_05510).
  Pectin => Pectate. Pectin + n H2O <=> n Methanol + Pectate (R02362, EC 3.1.1.11). Catalysed by pectinesterase: EJN90_07420.
  D-Glucose 1-phosphate => UDP-glucose. UTP + D-Glucose 1-phosphate <=> Diphosphate + UDP-glucose (R00289, EC 2.7.7.9). Catalysed by UTP--glucose-1-phosphate uridylyltransferase: galU (EJN90_08135), galU (EJN90_09925).
  D-Galacturonate <=> D-Tagaturonate (R01983, EC 5.3.1.12). Catalysed by glucuronate isomerase: EJN90_03920, EJN90_07435.
  3-Dehydro-L-gulonate 6-phosphate => L-Xylulose 5-phosphate. 3-Dehydro-L-gulonate 6-phosphate + H+ <=> L-Xylulose 5-phosphate + CO2 (R07125, EC 4.1.1.85). Catalysed by 3-dehydro-L-gulonate-6-phosphate decarboxylase: EJN90_09425.
  L-Xylulose <=> L-Xylulose 1-phosphate. ATP + L-Xylulose <=> ADP + L-Xylulose 1-phosphate (R01902, EC 2.7.1.5). Catalysed by rhamnulokinase: rhaB (EJN90_12225).
  L-Xylulose 1-phosphate <=> Glycerone phosphate + Glycolaldehyde (R01785, EC 4.1.2.19). Catalysed by rhamnulose-1-phosphate aldolase: rhaD (EJN90_03735).
  D-Xylose <=> D-Xylulose (R01432, EC 5.3.1.5). Catalysed by xylose isomerase: xylA (EJN90_05515).
  Pectate => 4-(4-Deoxy-alpha-D-gluc-4-enuronosyl)-D-galacturonate. Pectate <=> 4-(4-Deoxy-alpha-D-gluc-4-enuronosyl)-D-galacturonate + Pectate (R02361, EC 4.2.2.9). Catalysed by pectate disaccharide-lyase: EJN90_07475.
  5-Dehydro-4-deoxy-D-glucuronate <=> (4S)-4,6-Dihydroxy-2,5-dioxohexanoate (R04383, EC 5.3.1.17). Catalysed by 4-deoxy-L-threo-5-hexosulose-uronate ketol-isomerase: EJN90_04235.
  4-Deoxy-L-threo-hex-4-enopyranuronate <=> 5-Dehydro-4-deoxy-D-glucuronate (R13196, EC 4.2.99.25). Catalysed by unsaturated pyranuronate lyase: EJN90_09745.
  2-Dehydro-3-deoxy-D-gluconate <=> (4S)-4,6-Dihydroxy-2,5-dioxohexanoate. 2-Dehydro-3-deoxy-D-gluconate + NAD+ <=> (4S)-4,6-Dihydroxy-2,5-dioxohexanoate + NADH + H+ (R01542, EC 1.1.1.127). Catalysed by 2-dehydro-3-deoxy-D-gluconate 5-dehydrogenase: kduD (EJN90_06975).
  D-Tagaturonate <=> D-Fructuronate (R11624, EC 5.1.2.7). Catalysed by tagaturonate epimerase: EJN90_07430.
  D-Ribulose 5-phosphate <=> D-Xylulose 5-phosphate (R01529, EC 5.1.3.1). Catalysed by ribulose-phosphate 3-epimerase: EJN90_09365, EJN90_11455.
  L-Arabinose <=> L-Ribulose (R01761, EC 5.3.1.4). Catalysed by L-arabinose isomerase: EJN90_02290.
  L-Ribulose 5-phosphate <=> L-Xylulose 5-phosphate (R03244, EC 5.1.3.22). Catalysed by L-ribulose-5-phosphate 3-epimerase: EJN90_09440.
  L-Ribulose 5-phosphate <=> D-Xylulose 5-phosphate (R05850, EC 5.1.3.4). Catalysed by L-ribulose-5-phosphate 4-epimerase: EJN90_02295, EJN90_09435.

This pathway is Pentose and glucuronate interconversions - Jeotgalibaca ciconiae.
KEGG pathway jeh00040
Class: Metabolism > Carbohydrate metabolism

Modules complete in this genome
  Glucuronate degradation, glucuronate => pyruvate + glyceraldehyde-3P (M00061)
